L-methionine biosynthesis via salvage pathway in Xanthomonas graminis pv. arrhenatheri LMG 727

Class: Amino-acid biosynthesis. Proteins placed by automatic annotation (unreviewed entries).

Sub-pathway: L-methionine from S-methyl-5-thio-alpha-D-ribose 1-phosphate
Step 1 of 6: S-methyl-5-thioribose-1-phosphate isomerase (EC 5.3.1.23). Genes: mtnA (XTALMG727_2517, A0A0K2ZV16)
  5-(methylsulfanyl)-alpha-D-ribose 1-phosphate = 5-(methylsulfanyl)-D-ribulose 1-phosphate [RHEA:19989]
  5-deoxy-alpha-D-ribose 1-phosphate = 5-deoxy-D-ribulose 1-phosphate [RHEA:61296]
Step 2 of 6: methylthioribulose 1-phosphate dehydratase (EC 4.2.1.109). Genes: mtnB (XTALMG727_0273, A0A0K2ZGP0)
  5-(methylsulfanyl)-D-ribulose 1-phosphate = 5-methylsulfanyl-2,3-dioxopentyl phosphate + H2O [RHEA:15549]
Step 3 of 6: acireductone synthase (EC 3.1.3.77). Genes: mtnC (XTALMG727_0271, A0A0K2ZGN8)
  5-methylsulfanyl-2,3-dioxopentyl phosphate + H2O = 1,2-dihydroxy-5-(methylsulfanyl)pent-1-en-3-one + phosphate [RHEA:21700]
Step 5 of 6: acireductone dioxygenase (Fe(2+)-requiring) (EC 1.13.11.54); acireductone dioxygenase (Ni(2+)-requiring) (EC 1.13.11.53). Genes: mtnD (XTALMG727_0272, A0A0K2ZC26)
  1,2-dihydroxy-5-(methylsulfanyl)pent-1-en-3-one + O2 = 4-methylsulfanyl-2-oxobutanoate + formate + 2 H(+) [RHEA:24504]
  1,2-dihydroxy-5-(methylsulfanyl)pent-1-en-3-one + O2 = 3-(methylsulfanyl)propanoate + CO + formate + 2 H(+) [RHEA:14161]
